A KEGG organism pathway
Organism: Pandoraea norimbergensis (Prokaryotes > Bacteria > Betaproteobacteria > Pandoraea)
Projected from a reference pathway through KEGG orthologs, so not all of it need apply to this organism.

Reaction sequence 1
(1) Phosphatidate => CDP-diacylglycerol. CTP + Phosphatidate <=> Diphosphate + CDP-diacylglycerol (R01799, EC 2.7.7.41). Catalysed by phosphatidate cytidylyltransferase: AT302_22295.
(2) CDP-diacylglycerol => Phosphatidylserine. CDP-diacylglycerol + L-Serine <=> CMP + Phosphatidylserine (R01800, EC 2.7.8.8). Catalysed by CDP-diacylglycerol---serine O-phosphatidyltransferase: AT302_17010.
(3) Phosphatidylserine => Phosphatidylethanolamine. Phosphatidylserine <=> Phosphatidylethanolamine + CO2 (R02055, EC 4.1.1.65). Catalysed by phosphatidylserine decarboxylase: AT302_17005.

Further reactions
- 1,2-Diacyl-sn-glycerol => Phosphatidate. ATP + 1,2-Diacyl-sn-glycerol <=> ADP + Phosphatidate (R02240, EC 2.7.1.107). Catalysed by diacylglycerol kinase (ATP): AT302_16950.
- sn-Glycero-3-phosphocholine => sn-Glycerol 3-phosphate + Choline. sn-Glycero-3-phosphocholine + H2O <=> Choline + sn-Glycerol 3-phosphate (R01030, EC 3.1.4.46). Catalysed by glycerophosphoryl diester phosphodiesterase: AT302_25725, AT302_25650, AT302_02270.
- sn-Glycerol 3-phosphate <=> Glycerone phosphate. sn-Glycerol 3-phosphate + NAD+ <=> Glycerone phosphate + NADH + H+ (R00842, EC 1.1.1.94). Catalysed by glycerol-3-phosphate dehydrogenase (NAD(P)+): AT302_10785.
- 1-Acyl-sn-glycerol 3-phosphate => Phosphatidate. Phosphatidate + CoA <=> 1-Acyl-sn-glycerol 3-phosphate + Acyl-CoA (R02241, EC 2.3.1.51). Catalysed by 1-acyl-sn-glycerol-3-phosphate acyltransferase: AT302_04465, AT302_04750.
- sn-Glycerol 3-phosphate <=> Glycerone phosphate. sn-Glycerol 3-phosphate + NADP+ <=> Glycerone phosphate + NADPH + H+ (R00844, EC 1.1.1.94). Catalysed by glycerol-3-phosphate dehydrogenase (NAD(P)+): AT302_10785.
- sn-Glycerol 3-phosphate <=> Glycerone phosphate. sn-Glycerol 3-phosphate + FAD <=> Glycerone phosphate + FADH2 (R00848, EC 1.1.5.3). Catalysed by glycerol-3-phosphate dehydrogenase: AT302_16390.
- sn-Glycerol 3-phosphate => 1-Acyl-sn-glycerol 3-phosphate. Acyl phosphate + sn-Glycerol 3-phosphate <=> 1-Acyl-sn-glycerol 3-phosphate + Orthophosphate (R12241, EC 2.3.1.275). Catalysed by acyl phosphate:glycerol-3-phosphate acyltransferase: AT302_02945.
- sn-Glycero-3-phosphoethanolamine => Ethanolamine + sn-Glycerol 3-phosphate. sn-Glycero-3-phosphoethanolamine + H2O <=> Ethanolamine + sn-Glycerol 3-phosphate (R01470, EC 3.1.4.46). Catalysed by glycerophosphoryl diester phosphodiesterase: AT302_25725, AT302_25650, AT302_02270.
- CDP-diacylglycerol => Phosphatidylglycerophosphate. CDP-diacylglycerol + sn-Glycerol 3-phosphate <=> CMP + Phosphatidylglycerophosphate (R01801, EC 2.7.8.5). Catalysed by CDP-diacylglycerol---glycerol-3-phosphate 3-phosphatidyltransferase: AT302_03590.
- Phosphatidylglycerophosphate => Phosphatidylglycerol. Phosphatidylglycerophosphate + H2O <=> Phosphatidylglycerol + Orthophosphate (R02029, EC 3.1.3.27). Catalysed by phosphatidylglycerophosphatase A: AT302_04950; phosphatidylglycerophosphatase C: AT302_18705.
- Phosphatidylglycerol => Cardiolipin. 2 Phosphatidylglycerol <=> Cardiolipin + Glycerol (R07390, EC 2.7.8.-). Catalysed by cardiolipin synthase A/B: AT302_12705, AT302_22390.
- Phosphatidylglycerol => Cardiolipin. Phosphatidylglycerol + Phosphatidylethanolamine <=> Cardiolipin + Ethanolamine (R11062, EC 2.7.8.-). Catalysed by cardiolipin synthase C: AT302_06710.

The pathway described above: Glycerophospholipid metabolism - Pandoraea norimbergensis
KEGG pathway pnr00564
Class: Metabolism > Lipid metabolism

Modules complete in this genome
- Phosphatidylethanolamine (PE) biosynthesis, PA => PS => PE (M00093)
